Thiamine metabolism - Methanothermus sociabilis JCM 10723
KEGG pathway msoc00730
Organism: Methanothermus sociabilis JCM 10723 (Prokaryotes > Archaea > Methanobacteriota > Methanobacteriales)
Projected from a reference pathway through KEGG orthologs, so not all of it need apply to this organism.
Only part of this genome's gene assignments is listed here.
Class: Metabolism > Metabolism of cofactors and vitamins

[Reactions]
* Thiamin monophosphate => Thiamin diphosphate. ATP + Thiamin monophosphate <=> ADP + Thiamin diphosphate (R00617, EC 2.7.4.16). Catalysed by thiamine-monophosphate kinase: thiL (JCM10723_06640).

[Modules complete in this genome]
* Thiamine biosynthesis, archaea, AIR (+ NAD+) => TMP/TPP (M00896)
